2137581.3 (emmamglass/ProbioticsAndWomensHealth): Nicotinate and nicotinamide metabolism
Organism: Ellagibacter isourolithinifaciens
14 reactions and 18 genes.
The model file names no subsystems; reactions are grouped by the subsystem or pathway that their identifiers have in BiGG, VMH, KEGG or MetaCyc, so a group may be only a fragment of its pathway.
Gene identifiers with a prefix, such as dra:DR_1168, appear to be sequence matches in KEGG and can belong to other species.

1. NAD diphosphatase, EC 3.6.1.22, 3.6.1.9
   H2O + NAD => AMP + 2 H+ + Nicotinamide ribonucleotide  (cytosol)
   Genes: dra:DR_1168 or roo:G5S37_30000

2. Atp:Nicotinamide-Nucleotide Adenylyltransferase, Nucleus, EC 2.7.7.1, 2.7.7.18
   Nicotinamide ribonucleotide + ATP <=> NAD + PPi  (cytosol)
   Genes: eyy:EGYY_19870 or ccel:CCDG5_0474 or mul:MUL_3692

3. Nicotinamide-D-ribonucleotide amidohydrolase, EC 3.5.1.42
   H2O + Nicotinamide ribonucleotide <=> NH3 + Nicotinate ribonucleotide  (cytosol)
   Genes: ddt:AAY81_05775

4. Atp:Nicotinamide-Nucleotide Adenylyltransferase, Nucleus, EC 2.7.7.1, 2.7.7.18
   Nicotinate ribonucleotide + ATP => Deamido-NAD + PPi  (cytosol)
   Genes: eyy:EGYY_19870 or ccel:CCDG5_0474 or mul:MUL_3692

5. Deamino-NAD+ nucleotidohydrolase, EC 3.6.1.22, 3.6.1.9
   H2O + Deamido-NAD <=> AMP + 2 H+ + Nicotinate ribonucleotide  (cytosol)
   Genes: dra:DR_1168 or roo:G5S37_30000

6. Nicotinate D-ribonucleotide phosphohydrolase, EC 3.1.3.5
   H2O + Nicotinate ribonucleotide => Phosphate + Nicotinate D-ribonucleoside  (cytosol)
   Genes: pprt:ET464_09255 or hea:HL652_15970 or ova:OBV_26790 or bih:BIP78_1623

7. Nicotinate D-ribonucleoside:orthophosphate ribosyltransferase, EC 2.4.2.1
   Nicotinate D-ribonucleoside + Phosphate <=> Niacin + H+ + Ribose 1-phosphate  (cytosol)
   Genes: gpa:GPA_02400 or ols:Olsu_1422

8. Nicotinate Phosphoribosyltransferase, EC 2.4.2.11
   PPi + Nicotinate ribonucleotide <=> PRPP + Niacin  (cytosol)
   Genes: aaxa:NCTC10138_01451 or eyy:EGYY_10910

9. nicotinate:NADP+ 6-oxidoreductase (hydroxylating), EC 1.17.1.5
   H2O + NADP + Niacin <=> 6-Hydroxynicotinate + NADPH + H+  (cytosol)
   Genes: cpat:CLPA_c02870

10. N-Ribosylnicotinamide:orthophosphate ribosyltransferase, EC 2.4.2.1
   N-Ribosylnicotinamide + Phosphate <=> Nicotinamide + H+ + Ribose 1-phosphate  (cytosol)
   Genes: gpa:GPA_02400 or ols:Olsu_1422

11. Nad(+) Synthase (Glutamine-Hydrolysing), EC 6.3.5.1
   H2O + ATP + L-Glutamine + Deamido-NAD => NAD + PPi + AMP + L-Glutamate + 2 H+  (cytosol)
   Genes: gpa:GPA_15790

12. Nicotinamide ribonucleotide phosphohydrolase, EC 3.1.3.5
   H2O + Nicotinamide ribonucleotide <=> Phosphate + N-Ribosylnicotinamide  (cytosol)
   Genes: pprt:ET464_09255 or hea:HL652_15970 or ova:OBV_26790 or bih:BIP78_1623

13. Rxnbwi-19.X, EC 2.7.1.23
   ATP + NAD <=> NADP + ADP + H+  (cytosol)
   Genes: ele:Elen_2116

14. Quinolinate Synthase, EC 2.5.1.72
   Iminoaspartate + Glycerone-phosphate => 2 H2O + Phosphate + H+ + Quinolinate  (cytosol)
   Genes: saga:M5M_19155